model_violacein_fad (27410/group-assignment-2021-group_1_vibrio_natriegens_2021): Threonine and Lysine Metabolism
Organism: Vibrio natriegens NBRC 15636 = ATCC 14048 = DSM 759
13 reactions and 19 genes.
The model file names no subsystems; reactions are grouped by the subsystem or pathway that their identifiers have in BiGG, VMH, KEGG or MetaCyc, so a group may be only a fragment of its pathway.

- L-Aspartate + ATP ⇌ 4-Phospho-L-aspartate + ADP in the cytosol. Aspartate kinase (EC 2.7.2.4), encoded by WP_014231961.1 or WP_020333960.1 or WP_020334525.1 or WP_020334621.1 or WP_020335910.1.
- L-Aspartate 4-semialdehyde + NADP+ + Phosphate ⇌ 4-Phospho-L-aspartate + H+ + NADPH in the cytosol. Aspartate-semialdehyde dehydrogenase (EC 1.2.1.11), encoded by WP_014232557.1 or WP_020334567.1.
- L-Allo-threonine + NADP+ ⇌ L-2-Amino-3-oxobutanoate + H+ + NADPH in the cytosol. L-allo-threonine dehydrogenase (EC 1.1.1.381), encoded by WP_020334192.1 or WP_020335010.1.
- L-Homoserine + NADP+ ⇌ L-Aspartate 4-semialdehyde + H+ + NADPH in the cytosol. Homoserine dehydrogenase (NADPH) (EC 1.1.1.3), encoded by WP_020334621.1 or WP_020335910.1.
- L-Aspartate 4-semialdehyde + Pyruvate → 2,3-Dihydrodipicolinate + H+ + 2 H2O in the cytosol. Dihydrodipicolinate synthase, encoded by WP_020333621.1 or WP_020333881.1.
- 2,3-Dihydrodipicolinate + H+ + NADPH → NADP+ + 2,3,4,5-Tetrahydrodipicolinate in the cytosol. Dihydrodipicolinate reductase (NADPH) (EC 1.3.1.26), encoded by WP_020335893.1.
- H2O + Succinyl-CoA + 2,3,4,5-Tetrahydrodipicolinate → CoA + N-Succinyl-2-L-amino-6-oxoheptanedioate in the cytosol. Tetrahydrodipicolinate succinylase (EC 2.3.1.117), encoded by WP_014232822.1.
- 2-Oxoglutarate + N-Succinyl-LL-2,6-diaminoheptanedioate ⇌ L-Glutamate + N-Succinyl-2-L-amino-6-oxoheptanedioate in the cytosol. Succinyldiaminopimelate transaminase (EC 2.6.1.17), encoded by WP_014233192.1.
- ATP + L-Homoserine → ADP + H+ + O-Phospho-L-homoserine in the cytosol. Homoserine kinase (EC 2.7.1.39), encoded by WP_020335911.1.
- H2O + O-Phospho-L-homoserine → Phosphate + L-Threonine in the cytosol. Threonine synthase (EC 4.2.3.1), encoded by WP_020335912.1.
- H2O + N-Succinyl-LL-2,6-diaminoheptanedioate → LL-2,6-Diaminoheptanedioate + Succinate in the cytosol. Succinyl-diaminopimelate desuccinylase (EC 3.5.1.18), encoded by WP_020333618.1.
- LL-2,6-Diaminoheptanedioate ⇌ Meso-2,6-Diaminoheptanedioate in the cytosol. Diaminopimelate epimerase (EC 5.1.1.7), encoded by WP_020334060.1.
- Meso-2,6-Diaminoheptanedioate + H+ → CO2 + L-Lysine in the cytosol. Diaminopimelate decarboxylase (EC 4.1.1.20), encoded by WP_020334062.1.

Genes: WP_014232557.1, WP_020334567.1, WP_014231961.1, WP_020333960.1, WP_020334525.1, WP_020334621.1, WP_020335910.1, WP_020334192.1, WP_020335010.1, WP_020334062.1, WP_020334060.1, WP_020335893.1, WP_020333621.1, WP_020333881.1, WP_020335911.1, WP_020333618.1, WP_014233192.1, WP_014232822.1, WP_020335912.1